A KEGG organism pathway
Organism: Mogibacterium neglectum (Prokaryotes > Bacteria > Clostridia > Mogibacterium)
The steps and any description are KEGG's general ones. This genome's genes are matched to them by orthology.
Only part of this genome's gene assignments is listed here.

[Reactions]
di-trans,poly-cis-Undecaprenyl diphosphate => di-trans,poly-cis-Undecaprenyl phosphate. di-trans,poly-cis-Undecaprenyl diphosphate + H2O <=> di-trans,poly-cis-Undecaprenyl phosphate + Orthophosphate (R05627, EC 3.6.1.27). Catalysed by undecaprenyl-diphosphatase: QU661_03985.
D-Alanine + (DAG)1 (Glc)2 (GlcNAc)1 (Gro)2 (*)1 (P)2 => (Ala)1 (DAG)1 (Glc)2 (GlcNAc)1 (Gro)2 (*)1 (P)2. ATP + D-Alanine + G13185 <=> AMP + Diphosphate + G13186 (R12812, EC 6.1.1.13). Catalysed by D-alanine--poly(phosphoribitol) ligase subunit 1: dltA (QU661_05445); membrane protein involved in D-alanine export: dltB (QU661_00555); D-alanine transfer protein: dltD (QU661_00560), dltD (QU661_05430); D-alanine--poly(phosphoribitol) ligase subunit 2: dltC (QU661_05435).
D-Alanine + (DAG)1 (Gal)2 (Glc)1 (Gro)2 (*)1 (P)2 => (Ala)1 (DAG)1 (Gal)2 (Glc)1 (Gro)2 (*)1 (P)2. ATP + D-Alanine + G13192 <=> AMP + Diphosphate + G13193 (R12904, EC 6.1.1.13). Catalysed by D-alanine--poly(phosphoribitol) ligase subunit 1: dltA; membrane protein involved in D-alanine export: dltB; D-alanine transfer protein: dltD; D-alanine--poly(phosphoribitol) ligase subunit 2: dltC.
D-Alanine + alpha-Glycosylated WTA => (Ala)1 (Glc)1 (GlcNAc)1 (Gro)2 (ManNAc)1 (*)1 (P)2 (PP-Und)1. ATP + D-Alanine + alpha-Glycosylated WTA <=> AMP + Diphosphate + G13180 (R12863, EC 6.1.1.13). Catalysed by D-alanine--poly(phosphoribitol) ligase subunit 1: dltA; membrane protein involved in D-alanine export: dltB; D-alanine transfer protein: dltD; D-alanine--poly(phosphoribitol) ligase subunit 2: dltC.
D-Alanine + beta-Glycosylated WTA => (Ala)1 (Glc)1 (GlcNAc)1 (Gro)1 (ManNAc)1 (Rib-ol)2 (*)1 (P)3 (PP-Und)1. ATP + D-Alanine + beta-Glycosylated WTA <=> AMP + Diphosphate + G13171 (R12867, EC 6.1.1.13). Catalysed by D-alanine--poly(phosphoribitol) ligase subunit 1: dltA; membrane protein involved in D-alanine export: dltB; D-alanine transfer protein: dltD; D-alanine--poly(phosphoribitol) ligase subunit 2: dltC.
D-Alanine + alpha-O-GlcNAcylated WTA => (Ala)1 (GlcNAc)2 (Gro)2 (ManNAc)1 (Rib-ol)1 (*)1 (P)3 (PP-Und)1. ATP + D-Alanine + alpha-O-GlcNAcylated WTA <=> AMP + Diphosphate + G13175 (R12871, EC 6.1.1.13). Catalysed by D-alanine--poly(phosphoribitol) ligase subunit 1: dltA; membrane protein involved in D-alanine export: dltB; D-alanine transfer protein: dltD; D-alanine--poly(phosphoribitol) ligase subunit 2: dltC.
D-Alanine + beta-O-GlcNAcylated WTA => (Ala)1 (GlcNAc)2 (Gro)2 (ManNAc)1 (Rib-ol)1 (*)1 (P)3 (PP-Und)1. ATP + D-Alanine + beta-O-GlcNAcylated WTA <=> AMP + Diphosphate + G13177 (R12873, EC 6.1.1.13). Catalysed by D-alanine--poly(phosphoribitol) ligase subunit 1: dltA; membrane protein involved in D-alanine export: dltB; D-alanine transfer protein: dltD; D-alanine--poly(phosphoribitol) ligase subunit 2: dltC.
D-Alanine + (GlcNAc)2 (Gro)2 (ManNAc)1 (Rib-ol)1 (*)1 (P)3 (PP-Und)1 => (Ala)1 (GlcNAc)2 (Gro)2 (ManNAc)1 (Rib-ol)1 (*)1 (P)3 (PP-Und)1. ATP + D-Alanine + G13178 <=> AMP + Diphosphate + G13179 (R12875, EC 6.1.1.13). Catalysed by D-alanine--poly(phosphoribitol) ligase subunit 1: dltA; membrane protein involved in D-alanine export: dltB; D-alanine transfer protein: dltD; D-alanine--poly(phosphoribitol) ligase subunit 2: dltC.

Name of this pathway: Teichoic acid biosynthesis - Mogibacterium neglectum
KEGG pathway mnl00552
Class: Metabolism > Glycan biosynthesis and metabolism
